1,2-propanediol degradation in Citrobacter koseri ATCC BAA-895

Class: Polyol metabolism. Proteins placed by automatic annotation (unreviewed entries).

Other members. Genes: CKO_00333 (A8ADD3), CKO_00338 (A8ADD8), CKO_00347 (A8ADE7), CKO_00348 (A8ADE8), CKO_00781 (A8AEM0), CKO_00782 (A8AEM1), CKO_00790 (A8AEM9), CKO_00791 (A8AEN0), CKO_00797 (A8AEN6), CKO_00798 (A8AEN7)
